Purine catabolism in Ralstonia pickettii 52
Subsystem of AGORA2 Ralstonia pickettii 52, a genome-scale metabolic model of Ralstonia pickettii 52, version 2.01. It holds 11 reactions and 13 genes.

1. 5aizc decarboxylase (5AIZCDC), EC 4.1.1.21
   5-amino-1-(5-phospho-D-ribosyl)imidazole-4-carboxylate + H+ → 5-amino-1-(5-phospho-D-ribosyl)imidazole + CO2  (cytosol)
   Genes: (C0Q88_RS05080 and C0Q88_RS05085) or C0Q88_RS05085 or C0Q88_RS05080

2. Adenosine Deaminase (ADA), EC 3.5.4.4
   Adenosine + H2O + H+ → Inosine + Ammonium  (cytosol)
   Genes: C0Q88_RS15965

3. Purine-Nucleoside Phosphorylase (Inosine) (PUNP5), EC 2.4.2.1, 2.4.2.15
   Inosine + phosphate ⇌ Hypoxanthine + alpha-D-Ribose 1-phosphate  (cytosol)
   Genes: C0Q88_RS20690

4. Purine-Nucleoside Phosphorylase (Deoxyinosine) (PUNP6), EC 2.4.2.1, 2.4.2.4
   Deoxyinosine + phosphate ⇌ 2-Deoxy-D-ribose 1-phosphate + Hypoxanthine  (cytosol)
   Genes: C0Q88_RS20690

5. Purine-Nucleoside Phosphorylase (Deoxyadenosine) (PUNP2), EC 2.4.2.1
   2-deoxyadenosine + phosphate ⇌ 2-Deoxy-D-ribose 1-phosphate + Adenine  (cytosol)
   Genes: C0Q88_RS20690

6. Purine-Nucleoside Phosphorylase (Deoxyguanosine) (PUNP4), EC 2.4.2.1, 2.4.2.4
   Deoxyguanosine + phosphate ⇌ 2-Deoxy-D-ribose 1-phosphate + Guanine  (cytosol)
   Genes: C0Q88_RS20690

7. Guanine Deaminase (GUAD), EC 3.5.4.3
   Guanine + H2O + H+ → Ammonium + Xanthine  (cytosol)
   Genes: C0Q88_RS15970 or C0Q88_RS16000

8. xanthine phosphoribosyltransferase (XPPT), EC 2.4.2.22, 2.4.2.8
   5-Phospho-alpha-D-ribose 1-diphosphate + Xanthine → Diphosphate + Xanthosine 5-phosphate  (cytosol)
   Genes: C0Q88_RS19075 or C0Q88_RS19965

9. Xanthine:NAD+ Oxidoreductase (r0502), EC 1.17.1.4
   H2O + NAD+ + Xanthine → H+ + NADH + Urate  (cytosol)
   Genes: (C0Q88_RS23990 or C0Q88_RS00550) or (C0Q88_RS15950 and C0Q88_RS15950 and C0Q88_RS15955)

10. Purine-Nucleoside Phosphorylase (Guanosine) (PUNP3), EC 2.4.2.1, 2.4.2.15
   Guanosine + phosphate ⇌ Guanine + alpha-D-Ribose 1-phosphate  (cytosol)
   Genes: C0Q88_RS20690

11. Allantoate amidinohydrolase (ALLTAH), EC 3.5.3.4
   allantoate + H2O ⇌ (-)-Ureidoglycolate + Urea  (cytosol)
   Genes: C0Q88_RS00780